Organism: Cellulomonas aerilata. Proteins placed by automatic annotation (unreviewed entries).

Sub-pathway: CDP-diacylglycerol from sn-glycerol 3-phosphate
Step 3 of 3: phosphatidate cytidylyltransferase (EC 2.7.7.41). Genes: CAE01nite_33640 (A0A512DGL8)
  a 1,2-diacyl-sn-glycero-3-phosphate + CTP + H(+) = a CDP-1,2-diacyl-sn-glycerol + diphosphate [RHEA:16229]

Pathway: CDP-diacylglycerol biosynthesis (phospholipid metabolism) in Cellulomonas aerilata.
